AGORA2 Coprococcus eutactus ERR1022477: Glycine, serine, alanine, and threonine metabolism
Organism: Coprococcus eutactus ERR1022477
12 reactions and 13 genes.

reaction | equation | compartment | EC | gene rule | PMID
ASPKi: aspartate kinase, irreversible | L-aspartate + ATP => 4-Phospho-L-aspartate + ADP | cytosol | - | ERR1022477.contigs.RAST.CDS.1869 or ERR1022477.contigs.RAST.CDS.1161 | -
ASAD: aspartate-semialdehyde dehydrogenase | L-Aspartate 4-semialdehyde + NADP+ + phosphate <=> 4-Phospho-L-aspartate + H+ + NADPH | cytosol | 1.2.1.11 | ERR1022477.contigs.RAST.CDS.2449 | -
HSDx: homoserine dehydrogenase (NADH) | L-homoserine + NAD+ <=> L-Aspartate 4-semialdehyde + H+ + NADH | cytosol | 1.1.1.3 | ERR1022477.contigs.RAST.CDS.1868 | -
HSDy: homoserine dehydrogenase (NADPH) | L-homoserine + NADP+ <=> L-Aspartate 4-semialdehyde + H+ + NADPH | cytosol | 1.1.1.3 | ERR1022477.contigs.RAST.CDS.1868 | -
HSK: homoserine kinase | ATP + L-homoserine => ADP + H+ + O-phosphonato-L-homoserine(2-) | cytosol | 2.7.1.39 | ERR1022477.contigs.RAST.CDS.987 | -
THRS: Threonine Synthase | H2O + O-phosphonato-L-homoserine(2-) => phosphate + L-threonine | cytosol | 4.2.3.1 | ERR1022477.contigs.RAST.CDS.2709 | -
THRD_L: L-Threonine Deaminase | L-threonine => 2-Oxobutanoate + Ammonium | cytosol | 4.3.1.19 | ERR1022477.contigs.RAST.CDS.2176 | -
PGCDr: 3-Phospho-D-glycerateNAD+ 2-oxidoreductase | 3-Phospho-D-glycerate + NAD+ <=> 3-phosphonatooxypyruvate(3-) + H+ + NADH | cytosol | 1.1.1.95 | ERR1022477.contigs.RAST.CDS.2450 or ERR1022477.contigs.RAST.CDS.388 | -
PSERT: Phosphoserine Transaminase | 3-phosphonatooxypyruvate(3-) + L-glutamate => 2-Oxoglutarate + O-Phospho-L-serine | cytosol | 2.6.1.52 | ERR1022477.contigs.RAST.CDS.2451 | -
PSP_L: Phosphoserine Phosphatase (L-Serine) | H2O + O-Phospho-L-serine => phosphate + L-serine | cytosol | 3.1.3.3 | ERR1022477.contigs.RAST.CDS.987 | -
GHMT2r: Glycine Hydroxymethyltransferase, Reversible | L-serine + 5,6,7,8-Tetrahydrofolate <=> Glycine + H2O + 5,10-Methylenetetrahydrofolate | cytosol | 2.1.2.1 | ERR1022477.contigs.RAST.CDS.1081 | -
SARCOX: sarcosine oxidase | H2O + O2 + Sarcosine => formaldehyde + Glycine + Hydrogen peroxide | cytosol | 1.5.3.1 | ERR1022477.contigs.RAST.CDS.127 and ERR1022477.contigs.RAST.CDS.125 | -